# Mycolic acid biosynthesis - Nordella sp. HKS 07
KEGG pathway noh00074
Organism: Nordella sp. HKS 07 (Prokaryotes > Bacteria > Alphaproteobacteria > Nordella)
Derived from the reference map by orthology, which does not show that the pathway is active here.
Class: Metabolism > Lipid metabolism

Reactions
* Malonyl-CoA + Acyl-carrier protein => Malonyl-[acyl-carrier protein]. Malonyl-CoA + Acyl-carrier protein <=> CoA + Malonyl-[acyl-carrier protein] (R01626, EC 2.3.1.39). Catalysed by [acyl-carrier-protein] S-malonyltransferase: fabD (G5V57_24870).
* Apo-[acyl-carrier protein] => Acyl-carrier protein. CoA + Apo-[acyl-carrier protein] <=> Adenosine 3',5'-bisphosphate + Acyl-carrier protein (R01625, EC 2.7.8.7). Catalysed by holo-[acyl-carrier protein] synthase: G5V57_27775.
